Organism: Acrocephalus arundinaceus. Proteins placed by automatic annotation (unreviewed entries).

Sub-pathway: GDP-L-fucose from GDP-alpha-D-mannose
Step 1 of 2: GDP-mannose 4,6-dehydratase (EC 4.2.1.47). Genes: Gmds (ACRARU_R01280, A0A7K7P9F2)
  GDP-alpha-D-mannose = GDP-4-dehydro-alpha-D-rhamnose + H2O [RHEA:23820]
Step 2 of 2: GDP-L-fucose synthase (EC 1.1.1.271). Genes: Tsta3 (ACRARU_R04457, A0A7K7PTV9)
  GDP-beta-L-fucose + NADP(+) = GDP-4-dehydro-alpha-D-rhamnose + NADPH + H(+) [RHEA:18885]

Pathway: GDP-L-fucose biosynthesis via de novo pathway (nucleotide-sugar biosynthesis) in Acrocephalus arundinaceus.
